EMBL GEMs Rufibacter roseus CCM 8621: Valine, leucine, and isoleucine metabolism
Organism: Rufibacter roseus CCM 8621
19 reactions and 15 genes.
The model file names no subsystems; reactions are grouped by the subsystem or pathway that their identifiers have in BiGG, VMH, KEGG or MetaCyc, so a group may be only a fragment of its pathway.

- H2O + (S)-3-Hydroxyisobutyryl-CoA -> CoA + H+ + 3-Hydroxy-2-methylpropanoate in the cytosol. 3-hydroxyisobutyryl-CoA hydrolase (EC 3.1.2.4), no gene assigned.
- H+ + 2 Pyruvate -> (S)-2-Acetolactate + CO2 in the cytosol. Acetolactate synthase (EC 2.2.1.6), encoded by WP_066624398.1 and WP_066624407.1.
- (R)-2,3-Dihydroxy-3-methylbutanoate + NADP+ <-> (S)-2-Acetolactate + H+ + NADPH in the cytosol. Ketol-acid reductoisomerase (2,3-dihydroxy-3-methylbutanoate) (EC 1.1.1.86), no gene assigned.
- O2 + 2 Isobutyryl-CoA -> 2 H2O + 2 2-Methylprop-2-enoyl-CoA in the cytosol. Acyl CoA dehydrogenase  isobutyryl CoA (EC 1.3.99.2), encoded by WP_066618199.1 or WP_066619754.1.
- (R)-2,3-Dihydroxy-3-methylbutanoate -> 3-Methyl-2-oxobutanoate + H2O in the cytosol. Dihydroxy-acid dehydratase (2,3-dihydroxy-3-methylbutanoate) (EC 4.2.1.9), encoded by WP_066624396.1 or WP_066625368.1.
- 3-Methyl-2-oxobutanoate + Acetyl-CoA + H2O -> 3-Carboxy-3-hydroxy-4-methylpentanoate + CoA + H+ in the cytosol. 2-isopropylmalate synthase (EC 2.3.3.13), encoded by WP_066624377.1.
- 2-Isopropylmaleate + H2O <-> 3-Carboxy-3-hydroxy-4-methylpentanoate in the cytosol. 2-isopropylmalate hydratase (EC 4.2.1.33), encoded by WP_066624379.1 or (WP_066624379.1 and WP_066624387.1).
- H2O + NAD+ + L-Valine <-> 3-Methyl-2-oxobutanoate + H+ + NADH + Ammonium in the cytosol. Valine dehydrogenase (EC 1.4.1.23, 1.4.1.9), encoded by WP_066622310.1.
- 2-Oxoglutarate + L-Valine <-> 3-Methyl-2-oxobutanoate + L-Glutamate in the cytosol. Valine transaminase (EC 2.6.1.6), encoded by WP_066619491.1 or WP_066622075.1.
- 2-Oxoglutarate + L-Isoleucine <-> (S)-3-Methyl-2-oxopentanoate + L-Glutamate in the cytosol. Isoleucine transaminase (EC 2.6.1.42), encoded by WP_066619491.1 or WP_066622075.1.
- 2-Oxoglutarate + L-Leucine <-> 4-Methyl-2-oxopentanoate + L-Glutamate in the cytosol. Leucine transaminase (EC 2.6.1.67), encoded by WP_066619491.1 or WP_066622075.1.
- H2O + L-Leucine + NAD+ <-> 4-Methyl-2-oxopentanoate + H+ + NADH + Ammonium in the cytosol. L leucine dehydrogenase (EC 1.4.1.9), encoded by WP_066622310.1.
- 3-Carboxy-2-hydroxy-4-methylpentanoate + NAD+ -> 3-Carboxy-4-methyl-2-oxopentanoate + H+ + NADH in the cytosol. 3-isopropylmalate dehydrogenase (EC 1.1.1.85), encoded by WP_066624390.1.
- 3-Carboxy-4-methyl-2-oxopentanoate + H+ -> 4-Methyl-2-oxopentanoate + CO2 in the cytosol. 2-Oxo-4-methyl-3-carboxypentanoate decarboxylation (EC 1.1.1.85), spontaneous (no gene).
- 3-Carboxy-2-hydroxy-4-methylpentanoate <-> 2-Isopropylmaleate + H2O in the cytosol. 3-isopropylmalate dehydratase (EC 4.2.1.33), encoded by WP_066624379.1 or (WP_066624379.1 and WP_066624387.1).
- L-Threonine -> 2-Oxobutanoate + Ammonium in the cytosol. L-threonine deaminase (EC 4.3.1.19), encoded by WP_066622056.1 or WP_066624417.1.
- 2-Oxobutanoate + H+ + Pyruvate -> (S)-2-Aceto-2-hydroxybutanoate + CO2 in the cytosol. 2-aceto-2-hydroxybutanoate synthase (EC 2.2.1.6), encoded by WP_066624398.1 and WP_066624407.1.
- (S)-2-Aceto-2-hydroxybutanoate + H+ + NADPH <-> (R)-2,3-Dihydroxy-3-methylpentanoate + NADP+ in the cytosol. Ketol-acid reductoisomerase (2-Acetolactate) (EC 1.1.1.86), no gene assigned.
- (R)-2,3-Dihydroxy-3-methylpentanoate -> (S)-3-Methyl-2-oxopentanoate + H2O in the cytosol. Dihydroxy-acid dehydratase (2,3-dihydroxy-3-methylpentanoate) (EC 4.2.1.9), encoded by WP_066624396.1 or WP_066625368.1.

Genes: WP_066624398.1, WP_066624407.1, WP_066618199.1, WP_066619754.1, WP_066624396.1, WP_066625368.1, WP_066619491.1, WP_066622075.1, WP_066624390.1, WP_066624379.1, WP_066624387.1, WP_066624377.1, WP_066622310.1, WP_066622056.1, WP_066624417.1